Organism: Bacillus timonensis. Proteins placed by automatic annotation (unreviewed entries).

Sub-pathway: phenylpyruvate from prephenate
Step 1 of 1: prephenate dehydratase (EC 4.2.1.51). Genes: pheA (E1I69_00280, A0A4S3PZD5)
  prephenate + H(+) = 3-phenylpyruvate + CO2 + H2O [RHEA:21648]

Pathway: L-phenylalanine biosynthesis (amino-acid biosynthesis) in Bacillus timonensis.
